Organism: Thauera humireducens. Proteins placed by automatic annotation (unreviewed entries).

Member: tRNA (guanine(46)-N(7))-methyltransferase (EC 2.1.1.33). Genes: trmB (AC731_014885, A0A127K812)
  guanosine(46) in tRNA + S-adenosyl-L-methionine = N(7)-methylguanosine(46) in tRNA + S-adenosyl-L-homocysteine [RHEA:42708]

Pathway: N(7)-methylguanine-tRNA biosynthesis (trna modification) in Thauera humireducens.
